Phospholipid biosynthesis in Luteimicrobium xylanilyticum HY-24

Genome GCF_009429125.1 (Actinomycetota); 5 of 8 orthologous groups present.

- PlsC, 1-acyl-sn-glycerol-3-phosphate acyltransferase (COG0204; EC 2.3.1.51): KDY119_RS08700 (WP_227994582.1, 224 aa), KDY119_RS10335 (WP_083890809.1, 296 aa), KDY119_RS11750 (WP_083890861.1, 232 aa), KDY119_RS18265 (WP_036955459.1, 217 aa)
  a 1-acyl-sn-glycero-3-phosphate + an acyl-CoA = a 1,2-diacyl-sn-glycero-3-phosphate + CoA
- CdsA, CDP-diglyceride synthetase (COG0575; EC 2.7.7.41): KDY119_RS06985 (WP_083890922.1, 329 aa)
  a 1,2-diacyl-sn-glycero-3-phosphate + CTP + H(+) = a CDP-1,2-diacyl-sn-glycerol + diphosphate
- Cls, Phosphatidylserine/phosphatidylglycerophosphate/cardiolipin synthase (COG1502; EC 2.7.8.8): KDY119_RS13050 (WP_083890591.1, 566 aa)
  a CDP-1,2-diacyl-sn-glycerol + L-serine = a 1,2-diacyl-sn-glycero-3-phospho-L-serine + CMP + H(+)
- PgsA, Phosphatidylglycerophosphate synthase (COG0558; EC 2.7.8.5): KDY119_RS07220 (WP_036951389.1, 197 aa), KDY119_RS09060 (WP_227994589.1, 205 aa), KDY119_RS09475 (WP_036950905.1, 223 aa)
  a CDP-1,2-diacyl-sn-glycerol + sn-glycerol 3-phosphate = a 1,2-diacyl-sn-glycero-3-phospho-(1'-sn-glycero-3'-phosphate) + CMP + H(+)
- PgpB, Membrane-associated phospholipid phosphatase (COG0671; EC 3.1.3.27): KDY119_RS04775 (WP_227994524.1, 1160 aa), KDY119_RS06295 (WP_051136675.1, 216 aa), KDY119_RS17690 (WP_153022607.1, 268 aa), KDY119_RS18150 (WP_051137021.1, 564 aa)
  a 1,2-diacyl-sn-glycero-3-phospho-(1'-sn-glycero-3'-phosphate) + H2O = a 1,2-diacyl-sn-glycero-3-phospho-(1'-sn-glycerol) + phosphate
Not found in this genome: PlsB (COG2937), Psd (COG0688), PgpA (COG1267)
